Pyridoxal 5'-phosphate salvage in Letharia lupina

Class: Cofactor metabolism. Proteins placed by automatic annotation (unreviewed entries).

Other members. Genes: HO133_007461 (A0A8H6FIU2)
